Iron-sulfur cluster biosynthesis in Ramlibacter lithotrophicus

Class: Cofactor biosynthesis. Proteins placed by automatic annotation (unreviewed entries).

Member: cysteine desulfurase (EC 2.8.1.7). Genes: iscS (RAMLITH_03960, A0A7X6DD27)
  (sulfur carrier)-H + L-cysteine = (sulfur carrier)-SH + L-alanine [RHEA:43892]
